Thiamine biosynthesis in Brevundimonas subvibrioides ATCC 15264

Genome GCF_000144605.1 (Alphaproteobacteria); 6 of 11 orthologous groups present.

- ThiC, 4-amino-2-methyl-5-hydroxymethylpyrimidine (HMP) synthase ThiC (COG0422; EC 4.1.99.17): BRESU_RS16025 (WP_041762879.1, 612 aa)
- ThiD, Hydroxymethylpyrimidine/phosphomethylpyrimidine kinase (COG0351; EC 2.7.1.49;EC 2.7.4.7): BRESU_RS04345 (WP_013268288.1, 269 aa)
- ThiS, Sulfur carrier protein ThiS (COG2104): BRESU_RS10915 (WP_013269611.1, 65 aa)
- ThiE, Thiamine monophosphate synthase (COG0352; EC 2.5.1.3): BRESU_RS01905 (WP_013267797.1, 216 aa), BRESU_RS07045 (WP_013268845.1, 212 aa)
- ThiG, Thiazole synthase ThiGH, ThiG subunit (COG2022; EC 2.8.1.10): BRESU_RS10910 (WP_013269610.1, 269 aa)
- ThiL, Thiamine monophosphate kinase (COG0611; EC 2.7.4.16): BRESU_RS09360 (WP_013269302.1, 329 aa)
Not found in this genome: ThiI (COG0301), ThiH (COG1060), ThiM (COG2145), ThiN (COG1564), ThiR (COG1992)
